Organism: Parabacteroides gordonii MS-1 = DSM 23371. Proteins placed by automatic annotation (unreviewed entries).

Member: glucuronate isomerase (EC 5.3.1.12). Genes: uxaC (HMPREF1536_02150, A0A0F5JI47)
  D-glucuronate = D-fructuronate [RHEA:13049]
  aldehydo-D-galacturonate = keto-D-tagaturonate [RHEA:27702]
Member: tagaturonate reductase (EC 1.1.1.58). Genes: uxaB (HMPREF1536_01526, A0A0F5JLK5)
  D-altronate + NAD(+) = keto-D-tagaturonate + NADH + H(+) [RHEA:17813]
Member: mannonate dehydratase (EC 4.2.1.8). Genes: uxuA (HMPREF1536_00693, A0A0F5JQL4)
  D-mannonate = 2-dehydro-3-deoxy-D-gluconate + H2O [RHEA:20097]

Pathway: pentose and glucuronate interconversion (carbohydrate metabolism) in Parabacteroides gordonii MS-1 = DSM 23371.
